Organism: Brassica oleracea var. capitata
Source: Boleracea_capitataCyc enzyme list, placed on PMN pathways by enzyme name (computationally predicted pathway/genome database)

Steps:
1. a 2,3,4-saturated fatty acyl-[acp] + a malonyl-[acp] + H+ => a 3-oxoacyl-[acyl-carrier protein] + CO2 + a soluble [acyl-carrier protein] (EC 2.3.1.179, 2.3.1.41)
   no enzyme is linked to this step in the database
2. a 3-oxoacyl-[acyl-carrier protein] + NADPH + H+ => a (3R)-3-hydroxyacyl-[acyl-carrier protein] + NADP+ (EC 1.1.1.100)
   enzyme: 3-oxoacyl-[ACP] reductase, encoded by Bol045399, Bol022059, Bol044205, Bol012460, Bol005292, Bol012457, Bol041457, Bol041753
3. a (3R)-3-hydroxyacyl-[acyl-carrier protein] => a trans-2-enoyl-[acyl-carrier protein] + H2O (EC 4.2.1.59)
   enzyme: 3-hydroxyacyl-[acp] dehydratase, encoded by Bol044755, Bol008757, Bol024644
4. a trans-2-enoyl-[acyl-carrier protein] + NADH + H+ => a 2,3,4-saturated fatty acyl-[acp] + NAD+ (EC 1.3.1.9)
   enzyme: 2,3,4-saturated fatty acyl-[acp]:NAD+ oxidoreductase, encoded by Bol015846, Bol042562, Bol015956
5. NADPH + a trans-2-enoyl-[acyl-carrier protein] + H+ => a 2,3,4-saturated fatty acyl-[acp] + NADP+ (EC 1.3.1.10, 1.3.1.104, 1.3.1.39)
   no enzyme is linked to this step in the database
   follows step 3

Genes (14): Bol045399, Bol022059, Bol044205, Bol012460, Bol005292, Bol012457, Bol041457, Bol041753, Bol044755, Bol008757, Bol024644, Bol015846, Bol042562, Bol015956

The pathway described above is: fatty acid elongation -- saturated

Identifier: FASYN-ELONG-PWY
Pathway class: Fatty Acid Biosynthesis
Linked pathways: an acetoacetyl-[acp] -> fatty acid biosynthesis initiation I
Evidence in the reference record: experimental

Summary (from the reference record of this pathway):
The existence of this pathway in Arabidopsis is supported by literature evidence. The computational assignments of enzymes and genes to the pathway remain to be validated. Condensing enzymes, KAS I and KAS II are responsible for the elongation steps from C4 to C16, and from C16 to C18, respectively.
